Heme biosynthesis in Protaetiibacter intestinalis 2DFWR-13

Genome GCF_003627075.1 (Actinomycetota); 10 of 14 orthologous groups present.

- GlnS, Glutamyl-tRNA synthetase (COG0008; EC 6.1.1.17): D7I47_RS01785 (WP_120761454.1, 501 aa)
  tRNA(Glu) + L-glutamate + ATP = L-glutamyl-tRNA(Glu) + AMP + diphosphate
- HemA, Glutamyl-tRNA reductase (COG0373; EC 1.2.1.70): D7I47_RS06250 (WP_227000955.1, 414 aa)
  (S)-4-amino-5-oxopentanoate + tRNA(Glu) + NADP(+) = L-glutamyl-tRNA(Glu) + NADPH + H(+)
- HemL, Glutamate-1-semialdehyde aminotransferase (COG0001; EC 5.4.3.8): D7I47_RS06305 (WP_120762258.1, 437 aa), D7I47_RS11645 (WP_227000653.1, 455 aa)
  (S)-4-amino-5-oxopentanoate = 5-aminolevulinate
- HemB, Delta-aminolevulinic acid dehydratase (porphobilinogen synthase) (COG0113; EC 4.2.1.24): D7I47_RS06300 (WP_120762257.1, 326 aa)
  2 5-aminolevulinate = porphobilinogen + 2 H2O + H(+)
- HemC, Porphobilinogen deaminase (COG0181; EC 2.5.1.61): D7I47_RS06290 (WP_120762255.1, 317 aa)
  4 porphobilinogen + H2O = hydroxymethylbilane + 4 NH4(+)
- HemD, Uroporphyrinogen-III synthase (COG1587; EC 4.2.1.75): D7I47_RS06295 (WP_120762256.1, 254 aa), D7I47_RS10170 (WP_120762938.1, 378 aa)
  hydroxymethylbilane = uroporphyrinogen III + H2O
- HemE, Uroporphyrinogen-III decarboxylase (COG0407; EC 4.1.1.37): D7I47_RS06255 (WP_120762248.1, 351 aa)
  uroporphyrinogen III + 4 H(+) = coproporphyrinogen III + 4 CO2
- HemN, Coproporphyrinogen III oxidase, SAM-dependent (COG0635; EC 1.3.98.3): D7I47_RS00445 (WP_120761220.1, 407 aa)
  coproporphyrinogen III + 2 S-adenosyl-L-methionine = protoporphyrinogen IX + 2 5'-deoxyadenosine + 2 L-methionine + 2 CO2
- HemY, Protoporphyrinogen IX oxidase (COG1232; EC 1.3.3.4): D7I47_RS06260 (WP_120762249.1, 425 aa)
  protoporphyrinogen IX + 3 O2 = protoporphyrin IX + 3 H2O2
- HemH, Protoheme ferro-lyase (ferrochelatase) (COG0276; EC 4.99.1.1): D7I47_RS06285 (WP_120762254.1, 371 aa)
Not found in this genome: HemF (COG0408), FldA (COG0716), HemJ (COG1981), CysG2 (COG1648)
